Organism: Chromochloris zofingiensis
Source: CzofingiensisCyc enzyme list, placed on PMN pathways by enzyme name (computationally predicted pathway/genome database)

Reactions in order:
1. starch + n ATP + n H2O => a 6-phosphogluco-amylopectin + n AMP + n phosphate (EC 2.7.9.4)
   no enzyme is linked to this step in the database
2. a 6-phosphogluco-amylopectin + n ATP + n H2O => a 6-phosphogluco-3-phosphogluco-amylopectin + n AMP + n phosphate (EC 2.7.9.5)
   enzyme: 6-phosphoglucan starch, water dikinase, encoded by Cz02g26180, Cz14g13100, Cz09g19100, UNPLg00111, Cz08g01020
3. a 6-phosphogluco-3-phosphogluco-amylopectin + n H2O => an exposed unphosphorylated, unbranched malto-oligosaccharide tail on amylopectin + n phosphate (EC 3.1.3)
   no enzyme is linked to this step in the database
4. a 6-phosphogluco-amylopectin + n H2O => an exposed unphosphorylated, unbranched malto-oligosaccharide tail on amylopectin + n phosphate (EC 3.1.3)
   no enzyme is linked to this step in the database
   follows step 1
5. an exposed unphosphorylated, unbranched malto-oligosaccharide tail on amylopectin + n H2O => maltose + an exposed unphosphorylated, (α-1,6)-branched malto-oligosaccharide tail on amylopectin (EC 3.2.1.2)
   no enzyme is linked to this step in the database
   follows step 3
6. an exposed unphosphorylated, (α-1,6)-branched malto-oligosaccharide tail on amylopectin + n H2O => amylopectin + n linear malto-oligosaccharide (EC 3.2.1.68)
   no enzyme is linked to this step in the database
   follows step 7
7. a linear malto-oligosaccharide + H2O => a linear malto-oligosaccharide + maltose (EC 3.2.1.2)
   no enzyme is linked to this step in the database
8. a glucan + maltotriose <=> a glucan + D-glucopyranose (EC 2.4.1.25)
   no enzyme is linked to this step in the database
9. an exposed unphosphorylated, unbranched malto-oligosaccharide tail on amylopectin + n H2O => amylopectin + maltose (EC 3.2.1.2)
   no enzyme is linked to this step in the database
   follows step 3, 4

Genes (5): Cz02g26180, Cz14g13100, Cz09g19100, UNPLg00111, Cz08g01020

Pathway name: starch degradation II

Identifier: PWY-6724
Synonyms: starch mobilization in chloroplast stroma; transitory starch degradation in chloroplast stroma; starch degradation in chloroplast stroma
Pathway class: Starch Degradation
Linked pathways: starch -> starch biosynthesis; D-GLUCOSE -> to cytosol -> sucrose biosynthesis I (from photosynthesis)
Evidence in the reference record: computational, experimental
References: PMID 12508068, 10907795, 15286293, 20443193, 11468361, 9750347, 9761796, 11359613, 12508060, 10652124, 20192737, 17631522, 20018599, 19141707

Summary (from the reference record of this pathway):
General Background Plants accumulate and mobilize starch in both photosynthetic tissue (leaves) and non-photosynthetic storage tissues (such as tuber and seed endosperm). In leaves, starch is synthesized during the light period and is degraded during the dark period. In storage tissues, starch is degraded during tuber sprouting and seed germinating. Except for seed endosperm where starch degradation occurs in an acellular tissue, starch degradation generally occurs in the plastids (chloroplast of leaves and amyloplast of tubers) where starch accumulates. Isoforms of the starch degradation enzymes are also found and in many cases abundant in extra-plastidic subcellular locations in leaves and tubers. Their physiological functions are not well understood [PMID 20192737]. About This Pathway In leaves, starch biosynthesis leads to the formation of granules in the chloroplast stroma during the light period and the granules are degraded during the dark period. The starch granules have very complex structures. Starch is composed of two different polyglucan chains, amylopectins and α-amyloses. The amylopectin chains form double helices that are tightly packed in layers of crystalline lamellae. Starch degradation must proceed from the outside of these granules and requires the disruption of the tight association between amylopectin chains [PMID 20192737]. Recent work has helped to reveal multiple enzymes that are involved in making the exterior polyglucan chains on the starch polymers more accessible to hydrolytic degradation. Notably, in Arabidopsis two enzymes, glucan, water dikinase (GWD) [PMID 16914145, 17666166] and phosphoglucan, water dikinase (PWD) [PMID 15686522, 15618411] sequentially catalyze the addition of phosphate to the C6 and then the C3 residues of glucosyl residues in the amylopectin chains to move them from an insoluble to a soluble state [PMID 19325165, 20192737]. The SEX4 glucan phosphatase can help to make these soluble chains better substrates for the hydrolytic activity of β-amylases by removing the phosphates residues [PMID 20192737]. β-amylases such as BAM3 remove maltose units from the α-1,4-linked unbranched chains of the amylopectin. Maltose is then transported out of the chloroplast for inclusion in various cytosolic sugar metabolism pathways. As BAM3 and other chloroplastic β-amylases release maltose from the exposed chains, they eventually encounter branch points introduced by α-1,6-linked glucosyl residues. Glucoses linked in this manner are not substrates for β-amylases so these enzymes cannot act on the exposed chains again until a debranching enzyme, such as isoamylase 3 (ISA3) removes the α-1,6 linkages. Chloroplastic β-amylases can then continue to release maltose units for export. Malto-oligosaccharide chains containing fewer than four glucosyl residues can be acted on by DPE1 or other chloroplastic disproportionating enzymes to release glucose. This glucose is also be transported to the cytosol for use in sugar metabolism [PMID 20192737]. Though it is not depicted in this pathway, Chloroplastic β-amylases enzymes also likey act on any α-1,4-linked-malto-oligosaccharide chains that are free in the stroma that contain at least four glucose residues [PMID 20192737]. In some species, including Chlamydomonas reinhardtii [PMID 17018036]and Oryza sativa (rice) [PMID 18621947], the malto-oligosaccharides may also be broken down to α-D-glucose 1-phosphate by malto-oligosaccharide phosphorylase enzymes (see reaction). Although a chloroplastic enzyme with this activity can be found in Arabidopsis (PHS1), there is no evidence that it actually participates in starch degradation in that species [PMID 15173560]. In general, the potential in planta role of these enzymes in starch degradation remains a matter of on-going debate and investigation [PMID 20192737].
